Target: Limk2
Organism: Mus musculus (translated from human by orthology)
Evidence: text mining, prediction, high-throughput screens or automatic expansion of pathway diagrams; not curated as such by hand
Identifier: O54785
Protein name: LIM domain kinase 2

Text-mined or predicted regulation:
1. Prkcb (Protein kinase C beta type) acts on Limk2 [NetworKIN; PMID 17570479]
2. E2f4 (Transcription factor E2F4) regulates transcription of Limk2 [HTRIdb, PAZAR, DoRothEA confidence D; PMID 17531812]
3. Tp53 (Cellular tumor antigen p53) induces transcription of Limk2 [ARACNe-GTEx, ExTRI, PAZAR, DoRothEA confidence D; PMID 21079653]
4. Transcription factors without a cited paper, each regulates transcription of Limk2: Batf, Bcl11a, Ebf1, Irf4, Nfkb1, Pax5 [ENCODE-distal]; Cebpa, Egr1, Ets1, Fos, Foxa1, Gata2, Gata3, Hnf4a, Mitf, Sox2, Stat1, Tal1, Tfap2c [PAZAR, DoRothEA confidence D]; Ctcf [ENCODE-proximal, PAZAR, DoRothEA confidence D]; Grhl2 [ARACNe-GTEx, ReMap, DoRothEA confidence C]; Spi1 [ENCODE-distal, PAZAR, DoRothEA confidence D]
5. Phosphorylation at Thr484 by Prkcd [PhosphoNetworks]
6. Phosphorylation at Thr505 by Limk2 [RLIMS-P; PMID 23082153]; Prkcb [KEA; PMID 17570479]